Folate metabolism in Pelomonas saccharophila DSM 654
Subsystem of AGORA2 Pelomonas saccharophila DSM 654, a genome-scale metabolic model of Pelomonas saccharophila DSM 654, version 2.01. It holds 21 reactions and 15 genes.
Reactions are grouped by the subsystem they have in other AGORA2 strains.

1. 4-amino-4-deoxychorismate synthase, EC 2.6.1.85
   chorismate + L-glutamine → 4-amino-4-deoxychorismate + L-glutamate  (cytoplasm)
   Genes: Pelomonas_saccharophila_DSM_654__.RAST.CDS.2411 or Pelomonas_saccharophila_DSM_654__.RAST.CDS.2411 or Pelomonas_saccharophila_DSM_654__.RAST.CDS.967

2. 4-aminobenzoate synthase, EC 4.1.3.38
   4-amino-4-deoxychorismate → 4-Aminobenzoate + proton + Pyruvate  (cytoplasm)
   Genes: Pelomonas_saccharophila_DSM_654__.RAST.CDS.967

3. dihydropteroate synthase, EC 2.5.1.15
   2-Amino-4-hydroxy-6-hydroxymethyl-7,8-dihydropteridine + 4-Aminobenzoate → Dihydropteroate + Water  (cytoplasm)
   Genes: Pelomonas_saccharophila_DSM_654__.RAST.CDS.3812

4. dihydrofolate synthase, EC 6.3.2.12
   ATP + Dihydropteroate + L-glutamate → ADP + 7,8-Dihydrofolate + proton + hydrogenphosphate  (cytoplasm)
   Genes: Pelomonas_saccharophila_DSM_654__.RAST.CDS.568 and Pelomonas_saccharophila_DSM_654__.RAST.CDS.568

5. dihydrofolate reductase, EC 1.5.1.3
   7,8-Dihydrofolate + Nicotinamide adenine dinucleotide phosphate ⇌ Folate + Nicotinamide adenine dinucleotide phosphate - reduced  (cytoplasm)
   Genes: Pelomonas_saccharophila_DSM_654__.RAST.CDS.5213

6. Dihydrofolate Reductase, EC 1.5.1.3
   7,8-Dihydrofolate + proton + Nicotinamide adenine dinucleotide phosphate - reduced ⇌ Nicotinamide adenine dinucleotide phosphate + 5,6,7,8-Tetrahydrofolate  (cytoplasm)
   Genes: Pelomonas_saccharophila_DSM_654__.RAST.CDS.5213

7. TetrahydrofolateL-glutamate gamma-ligase (ADP-forming), EC 6.3.2.17
   ATP + L-glutamate + 5,6,7,8-Tetrahydrofolate → ADP + proton + hydrogenphosphate + Tetrahydrofolyl-[Glu](2)  (cytoplasm)
   Genes: Pelomonas_saccharophila_DSM_654__.RAST.CDS.568 and Pelomonas_saccharophila_DSM_654__.RAST.CDS.568

8. dihydropteroate synthase, EC 2.5.1.15
   2-Amino-4-hydroxy-6-hydroxymethyl-7,8-dihydropteridine diphosphate + 4-Aminobenzoate → Dihydropteroate + Diphosphate  (cytoplasm)
   Genes: Pelomonas_saccharophila_DSM_654__.RAST.CDS.3812

9. Folylpolyglutamate Synthetase (10Fthf), EC 6.3.2.17
   10-Formyltetrahydrofolate + ATP + 4 L-glutamate → 10-formyltetrahydrofolate-[Glu](5) + ADP + 3 Water + proton + hydrogenphosphate  (cytoplasm)
   Genes: Pelomonas_saccharophila_DSM_654__.RAST.CDS.568 and Pelomonas_saccharophila_DSM_654__.RAST.CDS.568

10. alkaline phosphatase (Dihydroneopterin), EC 3.1.3.1
   7,8-dihydroneopterin 3-triphosphate(4-) + 3 Water → Dihydroneopterin + 2 proton + 3 hydrogenphosphate  (cytoplasm)
   Genes: Pelomonas_saccharophila_DSM_654__.RAST.CDS.2430 or Pelomonas_saccharophila_DSM_654__.RAST.CDS.1218

11. dihydroneopterin aldolase, EC 4.1.2.25
   Dihydroneopterin → 2-Amino-4-hydroxy-6-hydroxymethyl-7,8-dihydropteridine + glycolaldehyde  (cytoplasm)
   Genes: Pelomonas_saccharophila_DSM_654__.RAST.CDS.1236

12. 2-amino-4-hydroxy-6-hydroxymethyldihydropteridine diphosphokinase, EC 2.7.6.3
   2-Amino-4-hydroxy-6-hydroxymethyl-7,8-dihydropteridine + ATP → 2-Amino-4-hydroxy-6-hydroxymethyl-7,8-dihydropteridine diphosphate + AMP + proton  (cytoplasm)
   Genes: Pelomonas_saccharophila_DSM_654__.RAST.CDS.1878

13. 5-Formethyltetrahydrofolate Cyclo-Ligase, EC 6.3.3.2
   5-formyltetrahydrofolate(2-) + ATP → ADP + 5,10-Methenyltetrahydrofolate + hydrogenphosphate  (cytoplasm)
   Genes: Pelomonas_saccharophila_DSM_654__.RAST.CDS.4145 or Pelomonas_saccharophila_DSM_654__.RAST.CDS.2587

14. Methenyltetrahydrofolate Cyclohydrolase, EC 3.5.4.9
   Water + 5,10-Methenyltetrahydrofolate ⇌ 10-Formyltetrahydrofolate + proton  (cytoplasm)
   Genes: Pelomonas_saccharophila_DSM_654__.RAST.CDS.4236 and Pelomonas_saccharophila_DSM_654__.RAST.CDS.4236

15. formyltetrahydrofolate deformylase, EC 3.5.1.10
   10-Formyltetrahydrofolate + Water → Formate + proton + 5,6,7,8-Tetrahydrofolate  (cytoplasm)
   Genes: Pelomonas_saccharophila_DSM_654__.RAST.CDS.4755

16. Methylenetetrahydrofolate Dehydrogenase (NADP), EC 1.5.1.5
   5,10-Methylenetetrahydrofolate + Nicotinamide adenine dinucleotide phosphate ⇌ 5,10-Methenyltetrahydrofolate + Nicotinamide adenine dinucleotide phosphate - reduced  (cytoplasm)
   Genes: Pelomonas_saccharophila_DSM_654__.RAST.CDS.4236 and Pelomonas_saccharophila_DSM_654__.RAST.CDS.4236

17. methylenetetrahydrofolate reductase NADPH2, EC 1.5.1.20
   5-Methyltetrahydrofolate + Nicotinamide adenine dinucleotide phosphate ⇌ 2 proton + 5,10-Methylenetetrahydrofolate + Nicotinamide adenine dinucleotide phosphate - reduced  (cytoplasm)
   Genes: Pelomonas_saccharophila_DSM_654__.RAST.CDS.2579

18. GTP 7, 8-8, 9-Dihydrolase, EC 3.5.4.16
   GTP + Water → Formamidopyrimidine nucleoside triphosphate  (cytoplasm)
   Genes: Pelomonas_saccharophila_DSM_654__.RAST.CDS.4162

19. Formamidopyrimidine Nucleoside Triphosphate 7, 8-8, 9-Dihydrolase, EC 3.5.4.16
   Formamidopyrimidine nucleoside triphosphate + Water → 2,5-Diaminopyrimidine nucleoside triphosphate + Formate + proton  (cytoplasm)
   Genes: Pelomonas_saccharophila_DSM_654__.RAST.CDS.4162

20. GTP 7, 8-8, 9-Dihydrolase, EC 3.5.4.16
   2,5-Diaminopyrimidine nucleoside triphosphate → 2,5-Diamino-6-(5-triphosphoryl-3,4-trihydroxy-2-oxopentyl)- amino-4-oxopyrimidine  (cytoplasm)
   Genes: Pelomonas_saccharophila_DSM_654__.RAST.CDS.4162

21. 2-Amino-4-Hydroxy-6- (Erythro-1, 2, 3-Trihydroxypropyl) Dihydropteridine Triphosphate 7, 8-8, 9-Dihydrolase, EC 3.5.4.16
   7,8-dihydroneopterin 3-triphosphate(4-) + Water → 2,5-Diamino-6-(5-triphosphoryl-3,4-trihydroxy-2-oxopentyl)- amino-4-oxopyrimidine  (cytoplasm)
   Genes: Pelomonas_saccharophila_DSM_654__.RAST.CDS.4162

Genes: Pelomonas_saccharophila_DSM_654__.RAST.CDS.967, Pelomonas_saccharophila_DSM_654__.RAST.CDS.2411, Pelomonas_saccharophila_DSM_654__.RAST.CDS.2430, Pelomonas_saccharophila_DSM_654__.RAST.CDS.1218, Pelomonas_saccharophila_DSM_654__.RAST.CDS.5213, Pelomonas_saccharophila_DSM_654__.RAST.CDS.568, Pelomonas_saccharophila_DSM_654__.RAST.CDS.1236, Pelomonas_saccharophila_DSM_654__.RAST.CDS.3812, Pelomonas_saccharophila_DSM_654__.RAST.CDS.4145, Pelomonas_saccharophila_DSM_654__.RAST.CDS.2587, Pelomonas_saccharophila_DSM_654__.RAST.CDS.4755, Pelomonas_saccharophila_DSM_654__.RAST.CDS.1878, Pelomonas_saccharophila_DSM_654__.RAST.CDS.2579, Pelomonas_saccharophila_DSM_654__.RAST.CDS.4236, Pelomonas_saccharophila_DSM_654__.RAST.CDS.4162